Serine biosynthesis in Schleiferilactobacillus harbinensis NSMJ42

Genome GCF_008694105.1 (Bacilli); 2 of 4 orthologous groups present.

- SerA, Phosphoglycerate dehydrogenase (COG0111; EC 1.1.1.95): FMM01_RS00745 (WP_150391418.1, 315 aa)
  (2R)-3-phosphoglycerate + NAD(+) = 3-phosphooxypyruvate + NADH + H(+)
- GlyA, Glycine/serine hydroxymethyltransferase (COG0112; EC 2.1.2.1): FMM01_RS03320 (WP_027827269.1, 414 aa)
  (6R)-5,10-methylene-5,6,7,8-tetrahydrofolate + glycine + H2O = (6S)-5,6,7,8-tetrahydrofolate + L-serine
Not found in this genome: SerC (COG1932), SerB (COG0560)
